L-lysine degradation via saccharopine pathway in Oryza punctata

Class: Amino-acid degradation. Proteins placed by automatic annotation (unreviewed entries).

Sub-pathway: glutaryl-CoA from L-lysine
Step 6 of 6: dihydrolipoyllysine-residue succinyltransferase (EC 2.3.1.61). Genes: OPUNC02G16230 (A0A0E0K0A6), OPUNC04G08870 (A0A0E0KPY1)
  N(6)-[(R)-dihydrolipoyl]-L-lysyl-[protein] + succinyl-CoA = N(6)-[(R)-S(8)-succinyldihydrolipoyl]-L-lysyl-[protein] + CoA [RHEA:15213]
